salicortin biosynthesis in Corynebacterium pseudopelargi
Subsystem of Corynebacterium-Pseudopelargi (paromita98/RECONSTRUCTION-OF-GENOME-SCALE-METABOLIC-MODEL), a genome-scale metabolic model of Corynebacterium pseudopelargi. It holds 8 reactions.

reaction | equation | compartment | EC | gene rule | PMID
Aromatic alcohol:NAD+ oxidoreductase | NAD + Phenylcarbinol <-> H+ + NADH + Benzaldehyde | cytosol | 1.1.1.90 | - | -
cyclohexanol:NAD+ oxidoreductase | H+ + NADH + Cyclohexanone <-> NAD + Hexalin | cytosol | 1.1.1.90 | - | -
Phenylethylalcohol:NAD+ oxidoreductase | NAD + 2-phenylethanol <-> H+ + NADH + alpha-Tolualdehyde | cytosol | 1.1.1.90 | - | -
4-Hydroxyphenylethanol:NAD+ oxidoreductase | NAD + Tyrosol <-> H+ + NADH + 4-Hydroxyphenylacetaldehyde | cytosol | 1.1.1.90 | - | -
p-Cumic alcohol:NAD+ oxidoreductase | NAD + p-Cumic alcohol <-> H+ + NADH + Cuminaldehyde | cytosol | 1.1.1.90 | - | -
4-Methylbenzyl alcohol:NAD+ oxidoreductase | NAD + 4-Tolylcarbinol <-> H+ + NADH + p-Tolualdehyde | cytosol | 1.1.1.90 | - | -
Benzyl alcohol dehydrogenase | NAD + 3-methylbenzylalcohol <-> H+ + NADH + m-Tolualdehyde | cytosol | 1.1.1.90 | - | -
rxn03650 | NAD + 2-Methylbenzyl alcohol <-> H+ + NADH + o-Tolualdehyde | cytosol | 1.1.1.90 | - | -